A KEGG organism pathway
Organism: Esox lucius (northern pike) (Eukaryotes > Animals > Fishes > other Teleostei) (part 1 of 4)
The steps and any description are KEGG's general ones. This genome's genes are matched to them by orthology.

Genes:
- 114831073: 18S ribosomal RNA [K01979]
- 114831074: 18S ribosomal RNA [K01979]
- 114831075: 18S ribosomal RNA [K01979]
- 114831076: 18S ribosomal RNA [K01979]
- 114835906: 18S ribosomal RNA [K01979]
- 114835907: 18S ribosomal RNA [K01979]
- 114835908: 18S ribosomal RNA [K01979]
- 114835916: 18S ribosomal RNA [K01979]
- 114828801: 5S ribosomal RNA [K01981]
- 114828802: 5S ribosomal RNA [K01981]
- 114828803: 5S ribosomal RNA [K01981]
- 114828804: 5S ribosomal RNA [K01981]
- 114828805: 5S ribosomal RNA [K01981]
- 114828806: 5S ribosomal RNA [K01981]
- 114828807: 5S ribosomal RNA [K01981]
- 114828808: 5S ribosomal RNA [K01981]
- 114828809: 5S ribosomal RNA [K01981]
- 114828810: 5S ribosomal RNA [K01981]
- 114828811: 5S ribosomal RNA [K01981]
- 114828812: 5S ribosomal RNA [K01981]
- 114828813: 5S ribosomal RNA [K01981]
- 114828814: 5S ribosomal RNA [K01981]
- 114828815: 5S ribosomal RNA [K01981]
- 114828816: 5S ribosomal RNA [K01981]
- 114828817: 5S ribosomal RNA [K01981]
- 114828818: 5S ribosomal RNA [K01981]
- 114828819: 5S ribosomal RNA [K01981]
- 114828820: 5S ribosomal RNA [K01981]
- 114828823: 5S ribosomal RNA [K01981]
- 114828829: 5S ribosomal RNA [K01981]
- 114828840: 5S ribosomal RNA [K01981]
- 114828957: 5S ribosomal RNA [K01981]
- 114828965: 5S ribosomal RNA [K01981]
- 114828973: 5S ribosomal RNA [K01981]
- 114829446: 5S ribosomal RNA [K01981]
- 114829452: 5S ribosomal RNA [K01981]
- 114829457: 5S ribosomal RNA [K01981]
- 114829458: 5S ribosomal RNA [K01981]
- 114829459: 5S ribosomal RNA [K01981]
- 114829460: 5S ribosomal RNA [K01981]
- 114829461: 5S ribosomal RNA [K01981]
- 114829462: 5S ribosomal RNA [K01981]
- 114829463: 5S ribosomal RNA [K01981]
- 114829464: 5S ribosomal RNA [K01981]
- 114829465: 5S ribosomal RNA [K01981]
- 114829466: 5S ribosomal RNA [K01981]
- 114829467: 5S ribosomal RNA [K01981]
- 114829468: 5S ribosomal RNA [K01981]
- 114829469: 5S ribosomal RNA [K01981]
- 114829470: 5S ribosomal RNA [K01981]
- 114829471: 5S ribosomal RNA [K01981]
- 114829472: 5S ribosomal RNA [K01981]
- 114829473: 5S ribosomal RNA [K01981]
- 114829474: 5S ribosomal RNA [K01981]
- 114829475: 5S ribosomal RNA [K01981]
- 114829476: 5S ribosomal RNA [K01981]
- 114829477: 5S ribosomal RNA [K01981]
- 114829478: 5S ribosomal RNA [K01981]
- 114829479: 5S ribosomal RNA [K01981]
- 114829480: 5S ribosomal RNA [K01981]
- 114829481: 5S ribosomal RNA [K01981]
- 114829482: 5S ribosomal RNA [K01981]
- 114829483: 5S ribosomal RNA [K01981]
- 114829484: 5S ribosomal RNA [K01981]
- 114829485: 5S ribosomal RNA [K01981]
- 114829486: 5S ribosomal RNA [K01981]
- 114829487: 5S ribosomal RNA [K01981]
- 114829488: 5S ribosomal RNA [K01981]
- 114829489: 5S ribosomal RNA [K01981]
- 114829490: 5S ribosomal RNA [K01981]
- 114829491: 5S ribosomal RNA [K01981]
- 114829492: 5S ribosomal RNA [K01981]
- 114829493: 5S ribosomal RNA [K01981]
- 114829494: 5S ribosomal RNA [K01981]
- 114829499: 5S ribosomal RNA [K01981]
- 114829530: 5S ribosomal RNA [K01981]
- 114829542: 5S ribosomal RNA [K01981]
- 114829608: 5S ribosomal RNA [K01981]
- 114829614: 5S ribosomal RNA [K01981]
- 114829625: 5S ribosomal RNA [K01981]
- 114829629: 5S ribosomal RNA [K01981]
- 114829630: 5S ribosomal RNA [K01981]
- 114829631: 5S ribosomal RNA [K01981]
- 114829632: 5S ribosomal RNA [K01981]
- 114829637: 5S ribosomal RNA [K01981]
- 114829644: 5S ribosomal RNA [K01981]
- 114829655: 5S ribosomal RNA [K01981]
- 114829666: 5S ribosomal RNA [K01981]
- 114829789: 5S ribosomal RNA [K01981]
- 114829795: 5S ribosomal RNA [K01981]
- 114829806: 5S ribosomal RNA [K01981]
- 114829817: 5S ribosomal RNA [K01981]
- 114829819: 5S ribosomal RNA [K01981]
- 114829820: 5S ribosomal RNA [K01981]
- 114829821: 5S ribosomal RNA [K01981]
- 114829822: 5S ribosomal RNA [K01981]
- 114829823: 5S ribosomal RNA [K01981]
- 114829824: 5S ribosomal RNA [K01981]
- 114829825: 5S ribosomal RNA [K01981]
- 114829826: 5S ribosomal RNA [K01981]
- 114829827: 5S ribosomal RNA [K01981]
- 114829828: 5S ribosomal RNA [K01981]
- 114829829: 5S ribosomal RNA [K01981]
- 114829830: 5S ribosomal RNA [K01981]
- 114829831: 5S ribosomal RNA [K01981]
- 114829832: 5S ribosomal RNA [K01981]
- 114829833: 5S ribosomal RNA [K01981]
- 114829834: 5S ribosomal RNA [K01981]
- 114829835: 5S ribosomal RNA [K01981]
- 114829836: 5S ribosomal RNA [K01981]
- 114829837: 5S ribosomal RNA [K01981]
- 114829838: 5S ribosomal RNA [K01981]
- 114829839: 5S ribosomal RNA [K01981]
- 114829840: 5S ribosomal RNA [K01981]
- 114829841: 5S ribosomal RNA [K01981]
- 114829848: 5S ribosomal RNA [K01981]
- 114829854: 5S ribosomal RNA [K01981]
- 114830097: 5S ribosomal RNA [K01981]
- 114830098: 5S ribosomal RNA [K01981]
- 114830156: 5S ribosomal RNA [K01981]
- 114830162: 5S ribosomal RNA [K01981]
- 114830173: 5S ribosomal RNA [K01981]
- 114830177: 5S ribosomal RNA [K01981]
- 114830178: 5S ribosomal RNA [K01981]
- 114830179: 5S ribosomal RNA [K01981]
- 114830180: 5S ribosomal RNA [K01981]
- 114830181: 5S ribosomal RNA [K01981]
- 114830182: 5S ribosomal RNA [K01981]
- 114830183: 5S ribosomal RNA [K01981]
- 114830184: 5S ribosomal RNA [K01981]
- 114830185: 5S ribosomal RNA [K01981]
- 114830186: 5S ribosomal RNA [K01981]
- 114830187: 5S ribosomal RNA [K01981]
- 114830188: 5S ribosomal RNA [K01981]
- 114830189: 5S ribosomal RNA [K01981]
- 114830190: 5S ribosomal RNA [K01981]
- 114830191: 5S ribosomal RNA [K01981]
- 114830192: 5S ribosomal RNA [K01981]
- 114830193: 5S ribosomal RNA [K01981]
- 114830194: 5S ribosomal RNA [K01981]
- 114830196: 5S ribosomal RNA [K01981]
- 114830207: 5S ribosomal RNA [K01981]
- 114830210: 5S ribosomal RNA [K01981]
- 114830400: 5S ribosomal RNA [K01981]
- 114830401: 5S ribosomal RNA [K01981]
- 114830402: 5S ribosomal RNA [K01981]
- 114830403: 5S ribosomal RNA [K01981]
- 114830404: 5S ribosomal RNA [K01981]
- 114830405: 5S ribosomal RNA [K01981]
- 114830406: 5S ribosomal RNA [K01981]
- 114830407: 5S ribosomal RNA [K01981]
- 114830408: 5S ribosomal RNA [K01981]
- 114830409: 5S ribosomal RNA [K01981]
- 114830410: 5S ribosomal RNA [K01981]
- 114830411: 5S ribosomal RNA [K01981]
- 114830412: 5S ribosomal RNA [K01981]
- 114830413: 5S ribosomal RNA [K01981]
- 114830414: 5S ribosomal RNA [K01981]
- 114830415: 5S ribosomal RNA [K01981]
- 114830416: 5S ribosomal RNA [K01981]
- 114830417: 5S ribosomal RNA [K01981]
- 114830418: 5S ribosomal RNA [K01981]
- 114830422: 5S ribosomal RNA [K01981]
- 114830429: 5S ribosomal RNA [K01981]
- 114830440: 5S ribosomal RNA [K01981]
- 114832434: 5S ribosomal RNA [K01981]
- 114832435: 5S ribosomal RNA [K01981]
- 114832436: 5S ribosomal RNA [K01981]
- 114832437: 5S ribosomal RNA [K01981]
- 114832438: 5S ribosomal RNA [K01981]
- 114832439: 5S ribosomal RNA [K01981]
- 114832440: 5S ribosomal RNA [K01981]
- 114832441: 5S ribosomal RNA [K01981]
- 114832442: 5S ribosomal RNA [K01981]
- 114832443: 5S ribosomal RNA [K01981]
- 114832444: 5S ribosomal RNA [K01981]
- 114832445: 5S ribosomal RNA [K01981]
- 114832446: 5S ribosomal RNA [K01981]
- 114832456: 5S ribosomal RNA [K01981]
- 114832467: 5S ribosomal RNA [K01981]
- 114832478: 5S ribosomal RNA [K01981]
- 114832678: 5S ribosomal RNA [K01981]
- 114832679: 5S ribosomal RNA [K01981]
- 114832682: 5S ribosomal RNA [K01981]
- 114832683: 5S ribosomal RNA [K01981]
- 114832684: 5S ribosomal RNA [K01981]
- 114832685: 5S ribosomal RNA [K01981]
- 114832686: 5S ribosomal RNA [K01981]
- 114832687: 5S ribosomal RNA [K01981]
- 114832688: 5S ribosomal RNA [K01981]
- 114832689: 5S ribosomal RNA [K01981]
- 114832690: 5S ribosomal RNA [K01981]
- 114832691: 5S ribosomal RNA [K01981]
- 114832692: 5S ribosomal RNA [K01981]
- 114832693: 5S ribosomal RNA [K01981]
- 114832694: 5S ribosomal RNA [K01981]
- 114832695: 5S ribosomal RNA [K01981]
- 114832696: 5S ribosomal RNA [K01981]
- 114832697: 5S ribosomal RNA [K01981]
- 114832698: 5S ribosomal RNA [K01981]
- 114832699: 5S ribosomal RNA [K01981]
- 114832700: 5S ribosomal RNA [K01981]
- 114832701: 5S ribosomal RNA [K01981]
- 114832702: 5S ribosomal RNA [K01981]
- 114832703: 5S ribosomal RNA [K01981]
- 114832704: 5S ribosomal RNA [K01981]
- 114832705: 5S ribosomal RNA [K01981]
- 114832706: 5S ribosomal RNA [K01981]
- 114832707: 5S ribosomal RNA [K01981]
- 114832708: 5S ribosomal RNA [K01981]
- 114832709: 5S ribosomal RNA [K01981]
- 114832710: 5S ribosomal RNA [K01981]
- 114832711: 5S ribosomal RNA [K01981]
- 114832712: 5S ribosomal RNA [K01981]
- 114832713: 5S ribosomal RNA [K01981]
- 114832714: 5S ribosomal RNA [K01981]
- 114832715: 5S ribosomal RNA [K01981]
- 114832716: 5S ribosomal RNA [K01981]
- 114832717: 5S ribosomal RNA [K01981]
- 114832718: 5S ribosomal RNA [K01981]
- 114832719: 5S ribosomal RNA [K01981]
- 114832720: 5S ribosomal RNA [K01981]
- 114832721: 5S ribosomal RNA [K01981]
- 114832722: 5S ribosomal RNA [K01981]
- 114832723: 5S ribosomal RNA [K01981]
- 114832724: 5S ribosomal RNA [K01981]
- 114832725: 5S ribosomal RNA [K01981]
- 114832726: 5S ribosomal RNA [K01981]
- 114832727: 5S ribosomal RNA [K01981]
- 114832728: 5S ribosomal RNA [K01981]
- 114832729: 5S ribosomal RNA [K01981]
- 114832730: 5S ribosomal RNA [K01981]
- 114832732: 5S ribosomal RNA [K01981]
- 114832733: 5S ribosomal RNA [K01981]
- 114832734: 5S ribosomal RNA [K01981]
- 114832735: 5S ribosomal RNA [K01981]
- 114832736: 5S ribosomal RNA [K01981]
- 114832737: 5S ribosomal RNA [K01981]
- 114832743: 5S ribosomal RNA [K01981]
- 114832750: 5S ribosomal RNA [K01981]
- 114832762: 5S ribosomal RNA [K01981]
- 114832767: 5S ribosomal RNA [K01981]
- 114832823: 5S ribosomal RNA [K01981]
- 114832827: 5S ribosomal RNA [K01981]
- 114832828: 5S ribosomal RNA [K01981]
- 114833374: 5S ribosomal RNA [K01981]
- 114833555: 5S ribosomal RNA [K01981]
- 114833556: 5S ribosomal RNA [K01981]
- 114833557: 5S ribosomal RNA [K01981]
- 114833558: 5S ribosomal RNA [K01981]
- 114833559: 5S ribosomal RNA [K01981]
- 114833560: 5S ribosomal RNA [K01981]
- 114833561: 5S ribosomal RNA [K01981]
- 114833562: 5S ribosomal RNA [K01981]
- 114833563: 5S ribosomal RNA [K01981]
- 114833564: 5S ribosomal RNA [K01981]
- 114833565: 5S ribosomal RNA [K01981]
- 114833566: 5S ribosomal RNA [K01981]
- 114833567: 5S ribosomal RNA [K01981]
- 114833568: 5S ribosomal RNA [K01981]
- 114833569: 5S ribosomal RNA [K01981]
- 114833570: 5S ribosomal RNA [K01981]
- 114833571: 5S ribosomal RNA [K01981]
- 114833572: 5S ribosomal RNA [K01981]
- 114833573: 5S ribosomal RNA [K01981]
- 114833574: 5S ribosomal RNA [K01981]
- 114833575: 5S ribosomal RNA [K01981]
- 114833576: 5S ribosomal RNA [K01981]
- 114833577: 5S ribosomal RNA [K01981]
- 114833578: 5S ribosomal RNA [K01981]
- 114833579: 5S ribosomal RNA [K01981]
- 114833580: 5S ribosomal RNA [K01981]
- 114833581: 5S ribosomal RNA [K01981]
- 114833582: 5S ribosomal RNA [K01981]
- 114833583: 5S ribosomal RNA [K01981]
- 114833584: 5S ribosomal RNA [K01981]
- 114833585: 5S ribosomal RNA [K01981]
- 114833586: 5S ribosomal RNA [K01981]
- 114833587: 5S ribosomal RNA [K01981]
- 114833588: 5S ribosomal RNA [K01981]
- 114833589: 5S ribosomal RNA [K01981]
- 114833590: 5S ribosomal RNA [K01981]
- 114833591: 5S ribosomal RNA [K01981]
- 114833592: 5S ribosomal RNA [K01981]
- 114833593: 5S ribosomal RNA [K01981]
- 114833594: 5S ribosomal RNA [K01981]
- 114833595: 5S ribosomal RNA [K01981]
- 114833596: 5S ribosomal RNA [K01981]
- 114833597: 5S ribosomal RNA [K01981]
- 114833598: 5S ribosomal RNA [K01981]
- 114833599: 5S ribosomal RNA [K01981]
- 114833600: 5S ribosomal RNA [K01981]
- 114833601: 5S ribosomal RNA [K01981]
- 114833602: 5S ribosomal RNA [K01981]
- 114833603: 5S ribosomal RNA [K01981]
- 114833604: 5S ribosomal RNA [K01981]
- 114833605: 5S ribosomal RNA [K01981]
- 114833606: 5S ribosomal RNA [K01981]
- 114833607: 5S ribosomal RNA [K01981]
- 114833608: 5S ribosomal RNA [K01981]
- 114833609: 5S ribosomal RNA [K01981]
- 114833610: 5S ribosomal RNA [K01981]
- 114833611: 5S ribosomal RNA [K01981]
- 114833612: 5S ribosomal RNA [K01981]
- 114833613: 5S ribosomal RNA [K01981]
- 114833614: 5S ribosomal RNA [K01981]
- 114833615: 5S ribosomal RNA [K01981]
- 114833616: 5S ribosomal RNA [K01981]
- 114833617: 5S ribosomal RNA [K01981]
- 114833618: 5S ribosomal RNA [K01981]
- 114833619: 5S ribosomal RNA [K01981]
- 114833620: 5S ribosomal RNA [K01981]
- 114833621: 5S ribosomal RNA [K01981]
- 114833622: 5S ribosomal RNA [K01981]
- 114833623: 5S ribosomal RNA [K01981]
- 114833624: 5S ribosomal RNA [K01981]
- 114833625: 5S ribosomal RNA [K01981]
- 114833626: 5S ribosomal RNA [K01981]
- 114833627: 5S ribosomal RNA [K01981]
- 114833628: 5S ribosomal RNA [K01981]
- 114833629: 5S ribosomal RNA [K01981]
- 114833630: 5S ribosomal RNA [K01981]
- 114833631: 5S ribosomal RNA [K01981]
- 114833632: 5S ribosomal RNA [K01981]
- 114833634: 5S ribosomal RNA [K01981]
- 114833635: 5S ribosomal RNA [K01981]
- 114833636: 5S ribosomal RNA [K01981]
- 114833637: 5S ribosomal RNA [K01981]
- 114833638: 5S ribosomal RNA [K01981]
- 114833639: 5S ribosomal RNA [K01981]
- 114833640: 5S ribosomal RNA [K01981]
- 114833641: 5S ribosomal RNA [K01981]
- 114833642: 5S ribosomal RNA [K01981]
- 114833643: 5S ribosomal RNA [K01981]
- 114833644: 5S ribosomal RNA [K01981]
- 114833645: 5S ribosomal RNA [K01981]
- 114833646: 5S ribosomal RNA [K01981]
- 114833647: 5S ribosomal RNA [K01981]
- 114833648: 5S ribosomal RNA [K01981]
- 114833649: 5S ribosomal RNA [K01981]
- 114833650: 5S ribosomal RNA [K01981]
- 114833651: 5S ribosomal RNA [K01981]
- 114833652: 5S ribosomal RNA [K01981]
- 114833653: 5S ribosomal RNA [K01981]
- 114833654: 5S ribosomal RNA [K01981]
- 114833655: 5S ribosomal RNA [K01981]
- 114833656: 5S ribosomal RNA [K01981]
- 114833657: 5S ribosomal RNA [K01981]
- 114833658: 5S ribosomal RNA [K01981]
- 114833659: 5S ribosomal RNA [K01981]
- 114833660: 5S ribosomal RNA [K01981]
- 114833661: 5S ribosomal RNA [K01981]
- 114833662: 5S ribosomal RNA [K01981]
- 114833663: 5S ribosomal RNA [K01981]
- 114833664: 5S ribosomal RNA [K01981]
- 114833665: 5S ribosomal RNA [K01981]
- 114833666: 5S ribosomal RNA [K01981]
- 114833667: 5S ribosomal RNA [K01981]
- 114833668: 5S ribosomal RNA [K01981]
- 114833669: 5S ribosomal RNA [K01981]
- 114833670: 5S ribosomal RNA [K01981]
- 114833671: 5S ribosomal RNA [K01981]
- 114833672: 5S ribosomal RNA [K01981]
- 114833673: 5S ribosomal RNA [K01981]
- 114833674: 5S ribosomal RNA [K01981]
- 114833675: 5S ribosomal RNA [K01981]
- 114833678: 5S ribosomal RNA [K01981]
- 114833679: 5S ribosomal RNA [K01981]
- 114833680: 5S ribosomal RNA [K01981]
- 114833681: 5S ribosomal RNA [K01981]
- 114833682: 5S ribosomal RNA [K01981]
- 114833683: 5S ribosomal RNA [K01981]
- 114833684: 5S ribosomal RNA [K01981]
- 114833685: 5S ribosomal RNA [K01981]
- 114833686: 5S ribosomal RNA [K01981]
- 114833687: 5S ribosomal RNA [K01981]
- 114833691: 5S ribosomal RNA [K01981]
- 114833692: 5S ribosomal RNA [K01981]
- 114833693: 5S ribosomal RNA [K01981]
- 114833694: 5S ribosomal RNA [K01981]
- 114833695: 5S ribosomal RNA [K01981]
- 114833696: 5S ribosomal RNA [K01981]
- 114833697: 5S ribosomal RNA [K01981]
- 114833698: 5S ribosomal RNA [K01981]
- 114833699: 5S ribosomal RNA [K01981]
- 114833700: 5S ribosomal RNA [K01981]
- 114833701: 5S ribosomal RNA [K01981]
- 114833702: 5S ribosomal RNA [K01981]
- 114833703: 5S ribosomal RNA [K01981]
- 114833704: 5S ribosomal RNA [K01981]
- 114833705: 5S ribosomal RNA [K01981]
- 114833706: 5S ribosomal RNA [K01981]
- 114833707: 5S ribosomal RNA [K01981]
- 114833708: 5S ribosomal RNA [K01981]
- 114833709: 5S ribosomal RNA [K01981]
- 114833710: 5S ribosomal RNA [K01981]
- 114833711: 5S ribosomal RNA [K01981]
- 114833712: 5S ribosomal RNA [K01981]
- 114833713: 5S ribosomal RNA [K01981]
- 114833714: 5S ribosomal RNA [K01981]
- 114833715: 5S ribosomal RNA [K01981]
- 114833716: 5S ribosomal RNA [K01981]
- 114833717: 5S ribosomal RNA [K01981]
- 114833718: 5S ribosomal RNA [K01981]
- 114833719: 5S ribosomal RNA [K01981]
- 114833720: 5S ribosomal RNA [K01981]
- 114833721: 5S ribosomal RNA [K01981]
- 114833722: 5S ribosomal RNA [K01981]
- 114833723: 5S ribosomal RNA [K01981]
- 114833724: 5S ribosomal RNA [K01981]
- 114833725: 5S ribosomal RNA [K01981]
- 114833726: 5S ribosomal RNA [K01981]
- 114833727: 5S ribosomal RNA [K01981]
- 114833728: 5S ribosomal RNA [K01981]
- 114833729: 5S ribosomal RNA [K01981]
- 114833730: 5S ribosomal RNA [K01981]
- 114833731: 5S ribosomal RNA [K01981]
- 114833732: 5S ribosomal RNA [K01981]
- 114833733: 5S ribosomal RNA [K01981]
- 114833734: 5S ribosomal RNA [K01981]
- 114833735: 5S ribosomal RNA [K01981]
- 114833736: 5S ribosomal RNA [K01981]
- 114833737: 5S ribosomal RNA [K01981]
- 114833738: 5S ribosomal RNA [K01981]
- 114834066: 5S ribosomal RNA [K01981]
- 114834067: 5S ribosomal RNA [K01981]
- 114834068: 5S ribosomal RNA [K01981]
- 114834069: 5S ribosomal RNA [K01981]
- 114834070: 5S ribosomal RNA [K01981]
- 114834071: 5S ribosomal RNA [K01981]
- 114834072: 5S ribosomal RNA [K01981]
- 114834073: 5S ribosomal RNA [K01981]
- 114834074: 5S ribosomal RNA [K01981]
- 114834075: 5S ribosomal RNA [K01981]
- 114834076: 5S ribosomal RNA [K01981]
- 114834077: 5S ribosomal RNA [K01981]
- 114834078: 5S ribosomal RNA [K01981]
- 114834079: 5S ribosomal RNA [K01981]
- 114834080: 5S ribosomal RNA [K01981]
- 114834081: 5S ribosomal RNA [K01981]
- 114834082: 5S ribosomal RNA [K01981]
- 114834083: 5S ribosomal RNA [K01981]
- 114834084: 5S ribosomal RNA [K01981]
- 114834085: 5S ribosomal RNA [K01981]
- 114834086: 5S ribosomal RNA [K01981]
- 114834087: 5S ribosomal RNA [K01981]
- 114834088: 5S ribosomal RNA [K01981]
- 114834089: 5S ribosomal RNA [K01981]
- 114834090: 5S ribosomal RNA [K01981]
- 114834091: 5S ribosomal RNA [K01981]
- 114834092: 5S ribosomal RNA [K01981]
- 114834093: 5S ribosomal RNA [K01981]
- 114834094: 5S ribosomal RNA [K01981]
- 114834095: 5S ribosomal RNA [K01981]
- 114834096: 5S ribosomal RNA [K01981]
- 114834097: 5S ribosomal RNA [K01981]
- 114834098: 5S ribosomal RNA [K01981]
- 114834099: 5S ribosomal RNA [K01981]
- 114834100: 5S ribosomal RNA [K01981]
- 114834101: 5S ribosomal RNA [K01981]
- 114834102: 5S ribosomal RNA [K01981]
- 114834103: 5S ribosomal RNA [K01981]
- 114834104: 5S ribosomal RNA [K01981]
- 114834105: 5S ribosomal RNA [K01981]
- 114834106: 5S ribosomal RNA [K01981]
- 114834107: 5S ribosomal RNA [K01981]
- 114834108: 5S ribosomal RNA [K01981]
- 114834109: 5S ribosomal RNA [K01981]
- 114834116: 5S ribosomal RNA [K01981]
- 114834127: 5S ribosomal RNA [K01981]
- 114834131: 5S ribosomal RNA [K01981]
- 114834132: 5S ribosomal RNA [K01981]
- 114834133: 5S ribosomal RNA [K01981]
- 114834134: 5S ribosomal RNA [K01981]
- 114834135: 5S ribosomal RNA [K01981]
- 114834136: 5S ribosomal RNA [K01981]
- 114834137: 5S ribosomal RNA [K01981]
- 114834138: 5S ribosomal RNA [K01981]
- 114834139: 5S ribosomal RNA [K01981]
- 114834140: 5S ribosomal RNA [K01981]
- 114834141: 5S ribosomal RNA [K01981]
- 114834142: 5S ribosomal RNA [K01981]
- 114834143: 5S ribosomal RNA [K01981]
- 114834144: 5S ribosomal RNA [K01981]
- 114834145: 5S ribosomal RNA [K01981]
- 114834146: 5S ribosomal RNA [K01981]
- 114834147: 5S ribosomal RNA [K01981]
- 114834148: 5S ribosomal RNA [K01981]
- 114834149: 5S ribosomal RNA [K01981]
- 114834150: 5S ribosomal RNA [K01981]
- 114834151: 5S ribosomal RNA [K01981]
- 114834152: 5S ribosomal RNA [K01981]
- 114834153: 5S ribosomal RNA [K01981]
- 114834154: 5S ribosomal RNA [K01981]
- 114834155: 5S ribosomal RNA [K01981]
- 114834156: 5S ribosomal RNA [K01981]
- 114834157: 5S ribosomal RNA [K01981]
- 114834158: 5S ribosomal RNA [K01981]
- 114834159: 5S ribosomal RNA [K01981]
- 114834160: 5S ribosomal RNA [K01981]
- 114834161: 5S ribosomal RNA [K01981]
- 114834162: 5S ribosomal RNA [K01981]
- 114834163: 5S ribosomal RNA [K01981]
- 114834164: 5S ribosomal RNA [K01981]
- 114834165: 5S ribosomal RNA [K01981]
- 114834166: 5S ribosomal RNA [K01981]
- 114834167: 5S ribosomal RNA [K01981]
- 114834168: 5S ribosomal RNA [K01981]
- 114834169: 5S ribosomal RNA [K01981]
- 114834170: 5S ribosomal RNA [K01981]
- 114834171: 5S ribosomal RNA [K01981]
- 114834172: 5S ribosomal RNA [K01981]
- 114834173: 5S ribosomal RNA [K01981]
- 114834281: 5S ribosomal RNA [K01981]
- 114834282: 5S ribosomal RNA [K01981]
- 114834283: 5S ribosomal RNA [K01981]
- 114834284: 5S ribosomal RNA [K01981]
- 114834285: 5S ribosomal RNA [K01981]
- 114834286: 5S ribosomal RNA [K01981]
- 114834287: 5S ribosomal RNA [K01981]
- 114834288: 5S ribosomal RNA [K01981]
- 114834289: 5S ribosomal RNA [K01981]
- 114834290: 5S ribosomal RNA [K01981]
- 114834291: 5S ribosomal RNA [K01981]
- 114834292: 5S ribosomal RNA [K01981]
- 114834293: 5S ribosomal RNA [K01981]
- 114834294: 5S ribosomal RNA [K01981]
- 114834295: 5S ribosomal RNA [K01981]
- 114834296: 5S ribosomal RNA [K01981]
- 114834297: 5S ribosomal RNA [K01981]
- 114834298: 5S ribosomal RNA [K01981]
- 114834299: 5S ribosomal RNA [K01981]
- 114834303: 5S ribosomal RNA [K01981]
- 114834310: 5S ribosomal RNA [K01981]
- 114834311: 5S ribosomal RNA [K01981]
- 114834458: 5S ribosomal RNA [K01981]
- 114834459: 5S ribosomal RNA [K01981]
- 114834460: 5S ribosomal RNA [K01981]
- 114834461: 5S ribosomal RNA [K01981]
- 114834462: 5S ribosomal RNA [K01981]
- 114834463: 5S ribosomal RNA [K01981]
- 114834464: 5S ribosomal RNA [K01981]
- 114834465: 5S ribosomal RNA [K01981]
- 114834466: 5S ribosomal RNA [K01981]
- 114834467: 5S ribosomal RNA [K01981]
- 114834468: 5S ribosomal RNA [K01981]
- 114834469: 5S ribosomal RNA [K01981]
- 114834470: 5S ribosomal RNA [K01981]
- 114834471: 5S ribosomal RNA [K01981]
- 114834472: 5S ribosomal RNA [K01981]
- 114834473: 5S ribosomal RNA [K01981]
- 114834474: 5S ribosomal RNA [K01981]
- 114834475: 5S ribosomal RNA [K01981]
- 114834476: 5S ribosomal RNA [K01981]
- 114834477: 5S ribosomal RNA [K01981]
- 114834478: 5S ribosomal RNA [K01981]
- 114834479: 5S ribosomal RNA [K01981]
- 114834480: 5S ribosomal RNA [K01981]
- 114834481: 5S ribosomal RNA [K01981]
- 114834482: 5S ribosomal RNA [K01981]
- 114834483: 5S ribosomal RNA [K01981]
- 114834484: 5S ribosomal RNA [K01981]
- 114834485: 5S ribosomal RNA [K01981]
- 114834486: 5S ribosomal RNA [K01981]
- 114834487: 5S ribosomal RNA [K01981]
- 114834488: 5S ribosomal RNA [K01981]
- 114834489: 5S ribosomal RNA [K01981]
- 114834490: 5S ribosomal RNA [K01981]
- 114834491: 5S ribosomal RNA [K01981]
- 114834492: 5S ribosomal RNA [K01981]
- 114834493: 5S ribosomal RNA [K01981]
- 114834494: 5S ribosomal RNA [K01981]
- 114834495: 5S ribosomal RNA [K01981]
- 114834496: 5S ribosomal RNA [K01981]
- 114834497: 5S ribosomal RNA [K01981]
- 114834498: 5S ribosomal RNA [K01981]
- 114834499: 5S ribosomal RNA [K01981]
- 114834500: 5S ribosomal RNA [K01981]
- 114834501: 5S ribosomal RNA [K01981]
- 114834502: 5S ribosomal RNA [K01981]
- 114834503: 5S ribosomal RNA [K01981]
- 114834504: 5S ribosomal RNA [K01981]
- 114834505: 5S ribosomal RNA [K01981]
- 114834536: 5S ribosomal RNA [K01981]
- 114834537: 5S ribosomal RNA [K01981]
- 114834538: 5S ribosomal RNA [K01981]
- 114834539: 5S ribosomal RNA [K01981]
- 114834540: 5S ribosomal RNA [K01981]
- 114834541: 5S ribosomal RNA [K01981]
- 114834542: 5S ribosomal RNA [K01981]
- 114834543: 5S ribosomal RNA [K01981]
- 114834544: 5S ribosomal RNA [K01981]
- 114834545: 5S ribosomal RNA [K01981]
- 114834546: 5S ribosomal RNA [K01981]
- 114834547: 5S ribosomal RNA [K01981]
- 114834548: 5S ribosomal RNA [K01981]
- 114834549: 5S ribosomal RNA [K01981]
- 114834550: 5S ribosomal RNA [K01981]
- 114834551: 5S ribosomal RNA [K01981]
- 114834552: 5S ribosomal RNA [K01981]
- 114834553: 5S ribosomal RNA [K01981]
- 114834554: 5S ribosomal RNA [K01981]
- 114834555: 5S ribosomal RNA [K01981]
- 114834556: 5S ribosomal RNA [K01981]
- 114834557: 5S ribosomal RNA [K01981]
- 114834558: 5S ribosomal RNA [K01981]
- 114834559: 5S ribosomal RNA [K01981]
- 114834560: 5S ribosomal RNA [K01981]
- 114834561: 5S ribosomal RNA [K01981]
- 114834562: 5S ribosomal RNA [K01981]
- 114834563: 5S ribosomal RNA [K01981]
- 114834564: 5S ribosomal RNA [K01981]
- 114834565: 5S ribosomal RNA [K01981]
- 114834566: 5S ribosomal RNA [K01981]
- 114834567: 5S ribosomal RNA [K01981]
- 114834568: 5S ribosomal RNA [K01981]
- 114834569: 5S ribosomal RNA [K01981]
- 114834570: 5S ribosomal RNA [K01981]
- 114834571: 5S ribosomal RNA [K01981]
- 114834572: 5S ribosomal RNA [K01981]
- 114834573: 5S ribosomal RNA [K01981]
- 114834574: 5S ribosomal RNA [K01981]
- 114834575: 5S ribosomal RNA [K01981]
- 114834576: 5S ribosomal RNA [K01981]
- 114834577: 5S ribosomal RNA [K01981]
- 114834578: 5S ribosomal RNA [K01981]
- 114834579: 5S ribosomal RNA [K01981]
- 114834580: 5S ribosomal RNA [K01981]
- 114834586: 5S ribosomal RNA [K01981]
- 114834597: 5S ribosomal RNA [K01981]
- 114834600: 5S ribosomal RNA [K01981]
- 114834601: 5S ribosomal RNA [K01981]
- 114834602: 5S ribosomal RNA [K01981]
- 114834603: 5S ribosomal RNA [K01981]
- 114834604: 5S ribosomal RNA [K01981]
- 114834605: 5S ribosomal RNA [K01981]
- 114834606: 5S ribosomal RNA [K01981]
- 114834607: 5S ribosomal RNA [K01981]
- 114834608: 5S ribosomal RNA [K01981]
- 114834609: 5S ribosomal RNA [K01981]
- 114834610: 5S ribosomal RNA [K01981]
- 114834611: 5S ribosomal RNA [K01981]
- 114834612: 5S ribosomal RNA [K01981]
- 114834613: 5S ribosomal RNA [K01981]
- 114834614: 5S ribosomal RNA [K01981]
- 114834615: 5S ribosomal RNA [K01981]
- 114834616: 5S ribosomal RNA [K01981]
- 114834617: 5S ribosomal RNA [K01981]
- 114834618: 5S ribosomal RNA [K01981]
- 114834619: 5S ribosomal RNA [K01981]
- 114834620: 5S ribosomal RNA [K01981]
- 114834621: 5S ribosomal RNA [K01981]
- 114834622: 5S ribosomal RNA [K01981]
- 114834623: 5S ribosomal RNA [K01981]
- 114834624: 5S ribosomal RNA [K01981]
- 114834625: 5S ribosomal RNA [K01981]
- 114834626: 5S ribosomal RNA [K01981]
- 114834627: 5S ribosomal RNA [K01981]
- 114834628: 5S ribosomal RNA [K01981]
- 114834629: 5S ribosomal RNA [K01981]
- 114834630: 5S ribosomal RNA [K01981]
- 114834631: 5S ribosomal RNA [K01981]
- 114834632: 5S ribosomal RNA [K01981]
- 114834633: 5S ribosomal RNA [K01981]
- 114834634: 5S ribosomal RNA [K01981]
- 114834635: 5S ribosomal RNA [K01981]
- 114834636: 5S ribosomal RNA [K01981]
- 114834637: 5S ribosomal RNA [K01981]
- 114834638: 5S ribosomal RNA [K01981]
- 114834639: 5S ribosomal RNA [K01981]
- 114834640: 5S ribosomal RNA [K01981]
- 114834641: 5S ribosomal RNA [K01981]
- 114834642: 5S ribosomal RNA [K01981]
- 114834643: 5S ribosomal RNA [K01981]
- 114834644: 5S ribosomal RNA [K01981]
- 114834645: 5S ribosomal RNA [K01981]
- 114834646: 5S ribosomal RNA [K01981]
- 114834647: 5S ribosomal RNA [K01981]
- 114834648: 5S ribosomal RNA [K01981]
- 114834649: 5S ribosomal RNA [K01981]
- 114834650: 5S ribosomal RNA [K01981]
- 114834651: 5S ribosomal RNA [K01981]
- 114834652: 5S ribosomal RNA [K01981]
- 114834653: 5S ribosomal RNA [K01981]
- 114834654: 5S ribosomal RNA [K01981]
- 114834655: 5S ribosomal RNA [K01981]
- 114834656: 5S ribosomal RNA [K01981]
- 114834657: 5S ribosomal RNA [K01981]
- 114834658: 5S ribosomal RNA [K01981]
- 114834659: 5S ribosomal RNA [K01981]
- 114834660: 5S ribosomal RNA [K01981]
- 114834661: 5S ribosomal RNA [K01981]
- 114834662: 5S ribosomal RNA [K01981]
- 114834663: 5S ribosomal RNA [K01981]
- 114834664: 5S ribosomal RNA [K01981]
- 114834665: 5S ribosomal RNA [K01981]
- 114834666: 5S ribosomal RNA [K01981]
- 114834667: 5S ribosomal RNA [K01981]
- 114834668: 5S ribosomal RNA [K01981]
- 114834669: 5S ribosomal RNA [K01981]
- 114834670: 5S ribosomal RNA [K01981]
- 114834671: 5S ribosomal RNA [K01981]
- 114834672: 5S ribosomal RNA [K01981]
- 114834673: 5S ribosomal RNA [K01981]
- 114834674: 5S ribosomal RNA [K01981]
- 114834675: 5S ribosomal RNA [K01981]
- 114834676: 5S ribosomal RNA [K01981]
- 114834677: 5S ribosomal RNA [K01981]
- 114834678: 5S ribosomal RNA [K01981]
- 114834682: 5S ribosomal RNA [K01981]
- 114834693: 5S ribosomal RNA [K01981]
- 114834700: 5S ribosomal RNA [K01981]
- 114834701: 5S ribosomal RNA [K01981]
- 114834702: 5S ribosomal RNA [K01981]
- 114834703: 5S ribosomal RNA [K01981]
- 114834704: 5S ribosomal RNA [K01981]
- 114834705: 5S ribosomal RNA [K01981]
- 114834706: 5S ribosomal RNA [K01981]
- 114834707: 5S ribosomal RNA [K01981]
- 114834708: 5S ribosomal RNA [K01981]
- 114834709: 5S ribosomal RNA [K01981]
- 114834710: 5S ribosomal RNA [K01981]
- 114834711: 5S ribosomal RNA [K01981]
- 114834712: 5S ribosomal RNA [K01981]
- 114834713: 5S ribosomal RNA [K01981]
- 114834714: 5S ribosomal RNA [K01981]
- 114834715: 5S ribosomal RNA [K01981]
- 114834716: 5S ribosomal RNA [K01981]
- 114834717: 5S ribosomal RNA [K01981]
- 114834718: 5S ribosomal RNA [K01981]
- 114834719: 5S ribosomal RNA [K01981]
- 114834720: 5S ribosomal RNA [K01981]
- 114834721: 5S ribosomal RNA [K01981]
- 114834722: 5S ribosomal RNA [K01981]
- 114834723: 5S ribosomal RNA [K01981]
- 114834724: 5S ribosomal RNA [K01981]
- 114834725: 5S ribosomal RNA [K01981]
- 114834726: 5S ribosomal RNA [K01981]
- 114834727: 5S ribosomal RNA [K01981]
- 114834728: 5S ribosomal RNA [K01981]
- 114834729: 5S ribosomal RNA [K01981]
- 114834730: 5S ribosomal RNA [K01981]
- 114834731: 5S ribosomal RNA [K01981]
- 114834732: 5S ribosomal RNA [K01981]
- 114834733: 5S ribosomal RNA [K01981]
- 114834734: 5S ribosomal RNA [K01981]
- 114834735: 5S ribosomal RNA [K01981]
- 114834736: 5S ribosomal RNA [K01981]
- 114834737: 5S ribosomal RNA [K01981]
- 114834738: 5S ribosomal RNA [K01981]
- 114834739: 5S ribosomal RNA [K01981]
- 114834740: 5S ribosomal RNA [K01981]
- 114834741: 5S ribosomal RNA [K01981]
- 114834742: 5S ribosomal RNA [K01981]
- 114834743: 5S ribosomal RNA [K01981]
- 114834819: 5S ribosomal RNA [K01981]
- 114834820: 5S ribosomal RNA [K01981]
- 114834821: 5S ribosomal RNA [K01981]
- 114834822: 5S ribosomal RNA [K01981]
- 114834823: 5S ribosomal RNA [K01981]
- 114834824: 5S ribosomal RNA [K01981]
- 114834825: 5S ribosomal RNA [K01981]
- 114834826: 5S ribosomal RNA [K01981]
- 114834827: 5S ribosomal RNA [K01981]
- 114834828: 5S ribosomal RNA [K01981]
- 114834829: 5S ribosomal RNA [K01981]
- 114834830: 5S ribosomal RNA [K01981]
- 114834831: 5S ribosomal RNA [K01981]
- 114834832: 5S ribosomal RNA [K01981]
- 114834833: 5S ribosomal RNA [K01981]
- 114834834: 5S ribosomal RNA [K01981]
- 114834836: 5S ribosomal RNA [K01981]
- 114834841: 5S ribosomal RNA [K01981]
- 114834842: 5S ribosomal RNA [K01981]
- 114834843: 5S ribosomal RNA [K01981]
- 114834844: 5S ribosomal RNA [K01981]
- 114834845: 5S ribosomal RNA [K01981]
- 114834846: 5S ribosomal RNA [K01981]
- 114834847: 5S ribosomal RNA [K01981]
- 114834848: 5S ribosomal RNA [K01981]
- 114834849: 5S ribosomal RNA [K01981]
- 114834850: 5S ribosomal RNA [K01981]
- 114834851: 5S ribosomal RNA [K01981]
- 114834852: 5S ribosomal RNA [K01981]
- 114834853: 5S ribosomal RNA [K01981]
- 114834854: 5S ribosomal RNA [K01981]
- 114834855: 5S ribosomal RNA [K01981]
- 114834856: 5S ribosomal RNA [K01981]
- 114834857: 5S ribosomal RNA [K01981]
- 114834858: 5S ribosomal RNA [K01981]
- 114834859: 5S ribosomal RNA [K01981]
- 114834860: 5S ribosomal RNA [K01981]
- 114834861: 5S ribosomal RNA [K01981]
- 114834862: 5S ribosomal RNA [K01981]
- 114834863: 5S ribosomal RNA [K01981]
- 114834864: 5S ribosomal RNA [K01981]
- 114834865: 5S ribosomal RNA [K01981]
- 114834866: 5S ribosomal RNA [K01981]
- 114834867: 5S ribosomal RNA [K01981]
- 114834868: 5S ribosomal RNA [K01981]
- 114834869: 5S ribosomal RNA [K01981]
- 114834870: 5S ribosomal RNA [K01981]
- 114834871: 5S ribosomal RNA [K01981]
- 114834872: 5S ribosomal RNA [K01981]
- 114834873: 5S ribosomal RNA [K01981]
- 114834874: 5S ribosomal RNA [K01981]
- 114834875: 5S ribosomal RNA [K01981]
- 114834876: 5S ribosomal RNA [K01981]
- 114834877: 5S ribosomal RNA [K01981]
- 114834878: 5S ribosomal RNA [K01981]
- 114834879: 5S ribosomal RNA [K01981]
- 114834880: 5S ribosomal RNA [K01981]
- 114834881: 5S ribosomal RNA [K01981]
- 114834882: 5S ribosomal RNA [K01981]
- 114834883: 5S ribosomal RNA [K01981]
- 114834884: 5S ribosomal RNA [K01981]
- 114834885: 5S ribosomal RNA [K01981]
- 114834886: 5S ribosomal RNA [K01981]
- 114834887: 5S ribosomal RNA [K01981]
- 114835091: 5S ribosomal RNA [K01981]
- 114835092: 5S ribosomal RNA [K01981]
- 114835093: 5S ribosomal RNA [K01981]
- 114835094: 5S ribosomal RNA [K01981]
- 114835095: 5S ribosomal RNA [K01981]
- 114835096: 5S ribosomal RNA [K01981]
- 114835097: 5S ribosomal RNA [K01981]
- 114835098: 5S ribosomal RNA [K01981]
- 114835099: 5S ribosomal RNA [K01981]
- 114835100: 5S ribosomal RNA [K01981]
- 114835101: 5S ribosomal RNA [K01981]
- 114835102: 5S ribosomal RNA [K01981]
- 114835103: 5S ribosomal RNA [K01981]
- 114835104: 5S ribosomal RNA [K01981]
- 114835105: 5S ribosomal RNA [K01981]
- 114835106: 5S ribosomal RNA [K01981]
- 114835107: 5S ribosomal RNA [K01981]
- 114835108: 5S ribosomal RNA [K01981]
- 114835109: 5S ribosomal RNA [K01981]
- 114835110: 5S ribosomal RNA [K01981]
- 114835111: 5S ribosomal RNA [K01981]
- 114835112: 5S ribosomal RNA [K01981]
- 114835113: 5S ribosomal RNA [K01981]
- 114835114: 5S ribosomal RNA [K01981]
- 114835115: 5S ribosomal RNA [K01981]
- 114835116: 5S ribosomal RNA [K01981]
- 114835117: 5S ribosomal RNA [K01981]
- 114835118: 5S ribosomal RNA [K01981]
- 114835119: 5S ribosomal RNA [K01981]
- 114835120: 5S ribosomal RNA [K01981]
- 114835121: 5S ribosomal RNA [K01981]
- 114835122: 5S ribosomal RNA [K01981]
- 114835123: 5S ribosomal RNA [K01981]
- 114835124: 5S ribosomal RNA [K01981]
- 114835125: 5S ribosomal RNA [K01981]

This pathway is Ribosome - Esox lucius (northern pike).
KEGG pathway els03010
Class: Genetic Information Processing > Translation
